sucrose biosynthesis II

Organism: Brassica oleracea var. oleracea
Source: Boleracea_oleraceaCyc enzyme list, placed on PMN pathways by enzyme name (computationally predicted pathway/genome database)

Steps:
1. a plant soluble heteroglycan + maltose <=> a plant soluble heteroglycan + D-glucopyranose (EC 2.4.1.25; RXN-14354)
   no enzyme is linked to this step in the database
2. D-glucopyranose + ATP => D-glucopyranose 6-phosphate + ADP + H+ (EC 2.7.1.1, 2.7.1.2; GLUCOKIN-RXN)
   enzyme: hexokinase, encoded by Bo6g022240, Bo8g102520, Bo1g051170, Bo9g027950, Bo7g005230, Bo3g179500, Bo5g079920, Bo01362s010, Bo6g010610, Bo7g114530
   enzyme: glucokinase, encoded by Bo3g153160, Bo1g003370
3. D-glucopyranose 6-phosphate <=> α-D-glucopyranose 1-phosphate (EC 5.4.2.2; PHOSPHOGLUCMUT-RXN)
   enzyme: phosphoglucomutase, encoded by Bo6g112420, Bo8g072710, Bo5g126080, Bo2g013780, Bo9g103620, Bo5g039310
4. a plant soluble heteroglycan + phosphate => a plant soluble heteroglycan + α-D-glucopyranose 1-phosphate (EC 2.4.1.1; RXN-14353)
   no enzyme is linked to this step in the database
   follows step 1
5. α-D-glucopyranose 1-phosphate + UTP + H+ <=> UDP-α-D-glucose + diphosphate (EC 2.7.7.64, 2.7.7.9; GLUC1PURIDYLTRANS-RXN)
   no enzyme is linked to this step in the database
   follows step 3
6. α-D-glucose 6-phosphate <=> β-D-fructofuranose 6-phosphate (EC 5.3.1.9; PGLUCISOM-RXN)
   enzyme: glucose-6-phosphate isomerase, encoded by Bo9g058480, Bo1g039180, Bo7g109690
   follows step 2
7. UDP-α-D-glucose + β-D-fructofuranose 6-phosphate => sucrose 6F-phosphate + UDP + H+ (EC 2.4.1.14; SUCROSE-PHOSPHATE-SYNTHASE-RXN)
   enzyme: sucrose phosphate synthase, encoded by Bo5g005020, Bo2g110580, Bo9g152040, Bo5g085120, Bo3g006930, Bo2g020770, Bo2g020760, Bo7g096090
   follows step 5
8. sucrose 6F-phosphate + H2O => sucrose + phosphate (EC 3.1.3.24; SUCROSE-PHOSPHATASE-RXN)
   enzyme: sucrose phosphate phosphatase, encoded by Bo4g120080, Bo3g028580, Bo5g048430, Bo4g125500, Bo3g179590, Bo16639s010, Bo4g184710, Bo8g083530, Bo5g048440

Genes (38): Bo6g022240, Bo8g102520, Bo1g051170, Bo9g027950, Bo7g005230, Bo3g153160, Bo3g179500, Bo5g079920, Bo01362s010, Bo6g010610, Bo1g003370, Bo7g114530, Bo6g112420, Bo8g072710, Bo5g126080, Bo2g013780, Bo9g103620, Bo5g039310, Bo9g058480, Bo1g039180, Bo7g109690, Bo5g005020, Bo2g110580, Bo9g152040, Bo5g085120, Bo3g006930, Bo2g020770, Bo2g020760, Bo7g096090, Bo4g120080, Bo3g028580, Bo5g048430, Bo4g125500, Bo3g179590, Bo16639s010, Bo4g184710, Bo8g083530, Bo5g048440

Identifier: PWY-7238
Synonyms: sucrose biosynthesis II (from starch degradation intermediates); sucrose biosynthesis II (plant cytosol)
Pathway class: Sucrose Biosynthesis
Linked pathways: maltose -> TRANS-RXN-239 -> starch degradation II; D-glucopyranose -> starch degradation II -> glucose [in] => glucose [out]
Expected taxonomic range: Viridiplantae
Evidence in the reference record: experimental
References: PMID 16661543, 17080591, 20696445, 14996213, 23393426, 16640603, 16980562

Summary (from the reference record of this pathway):
General Background Sucrose is an important disaccharide in plants and plays a major role in moving carbon through the plant via the phloem from "source" tissues such as photosynthesizing leaves to "sink" tissues such as roots [PMID 23393426]. In the light, triose phosphate, the product of photosynthetic carbon fixation, is transported from the chloroplast into the cytoplasm where it is transformed to hexose phosphate by enzymes of the gluconeogenesis pathway. These hexoses are then used in sucrose biosynthesis. However, as shown in this pathway, sucrose is also produced from the degradation of starch reserves using maltose and β-D-glucopyranose exported from the chloroplast [PMID 23393426]. About This Pathway During starch breakdown in the chloroplast, maltose and β-D-glucopyranose are liberated through a cascade of different enzymatic reactions. maltose can then be transported to the cytosol via MEX1 while β-D-glucopyranose can be transported by pGlcT. In the cytosol, the maltose is used by DPE2 to attach glucosyl units to the poorly defined class of compounds referred to as Soluble HeteroGlycans (SHG). This liberates one glucose directly, but PHS2 can also liberate the deposited glucose from SHG in the form of α-D-glucopyranose 1-phosphate [PMID 16980562, 23393426, 16640603]. This can then be used in a series of reactions shared with the other sucrose biosynthesis pathway. Namely, α-D-glucopyranose 1-phosphate can be converted to UDP-α-D-glucose and then sucrose via a sucrose 6F-phosphate intermediate. Meanwhile, the β-D-glucopyranose derived from starch degradation can be converted to β-D-glucose 6-phosphate vias the activity of cytosolic hexokinase. This product can also then be funneled toward the production of α-D-glucopyranose 1-phosphate via the activity of a phosphoglucomutase. There is another enzyme that can form sucrose - EC 2.4.1.13, sucrose synthase. However, the name of this latter enzyme is misleading, since it has been shown that under most physiological conditions it catalyzes a sucrose cleavage reaction, and is thus involved in sucrose degradation (see sucrose degradation II (sucrose synthase)).
